Gluconeogenesis in Streptosporangium roseum DSM 43021

Genome GCF_000024865.1 (Actinomycetota); 3 of 6 orthologous groups present.

- PpsA, Phosphoenolpyruvate synthase/pyruvate phosphate dikinase (COG0574; EC 2.7.9.1;EC 2.7.9.2): SROS_RS03245 (WP_012887451.1, 873 aa), SROS_RS11365 (WP_012889072.1, 880 aa), SROS_RS23900 (WP_012891484.1, 865 aa), SROS_RS24830 (WP_012891662.1, 414 aa), SROS_RS52775 (WP_012888627.1, 971 aa)
  pyruvate + phosphate + ATP = phosphoenolpyruvate + AMP + diphosphate + H(+); pyruvate + ATP + H2O = phosphoenolpyruvate + AMP + phosphate + 2 H(+)
- PckG, Phosphoenolpyruvate carboxykinase, GTP-dependent (COG1274; EC 4.1.1.32): SROS_RS41210 (WP_012894901.1, 614 aa)
  oxaloacetate + GTP = phosphoenolpyruvate + GDP + CO2
- SuhB, Archaeal fructose-1,6-bisphosphatase (COG0483; EC 3.1.3.11): SROS_RS04145 (WP_012887624.1, 267 aa), SROS_RS14425 (WP_012889676.1, 270 aa), SROS_RS25145 (WP_012891723.1, 267 aa), SROS_RS26850 (WP_169369391.1, 265 aa), SROS_RS32715 (WP_012893215.1, 264 aa), SROS_RS40195 (WP_012894707.1, 267 aa), SROS_RS47175 (WP_081453035.1, 98 aa)
  beta-D-fructose 1,6-bisphosphate + H2O = beta-D-fructose 6-phosphate + phosphate
Not found in this genome: PckA (COG1866), Fbp (COG0158), FbpC (COG3855)
